L-tyrosine degradation I

Organism: Zea mays CML103
Source: MaizeGDB_E2P2_CML103 E2P2 pathway table (computationally predicted pathway/genome database)

Identifier: TYRFUMCAT-PWY
Synonyms: tyrosine fumarate catabolism
Pathway class: L-tyrosine Degradation
Evidence in the reference record: computational

Summary (from the reference record of this pathway):
This pathway of L-tyrosine degradation has been characterized in mammals, some bacteria, and the fungi Aspergillus nidulans and Aspergillus fumigatus [PMID 9734339, 7568087, 15262943, 19028908] and reviewed in [PMID 15581571] and [PMID 11567547]. L-Phenylalanine degradation shares this pathway after its initial hydroxylation to L-tyrosine (see MetaCyc pathway L-phenylalanine degradation I (aerobic)). Aspergillus nidulans also degrades phenylacetate via 2-hydroxyphenylacetate to homogentisate using this pathway [PMID 7673153]. The pathway ends in intermediates of central metabolism, as indicated by the pathway links. Deficiencies of enzymes in this pathway have been associated with several human genetic disorders (as indicated in the comments for the individual enzymes in this pathway). Homogentisate is a central intermediate. In addition to being further catabolized, it can also be a biosynthetic precursor for melanins (in [PMID 8071207]), and is used by higher plants in the biosynthesis of plastoquinone and tocopherols (in [PMID 15157070] and reviewed in [PMID 15581571]) (see MetaCyc pathways plastoquinol-9 biosynthesis I and vitamin E biosynthesis (tocopherols)).

This pathway does not occur in Escherichia coli and Salmonella, which cannot utilize L-tyrosine as a carbon and energy source (McFall, E. and Newman E. G. in [Neidhardt87]). The pathway is also lacking in the yeast Saccharomyces cerevisiae which uses a limited number of carbon sources for growth, but can use most amino acids as sole nitrogen source (in [PMID 15933030]) (see MetaCyc pathways L-phenylalanine degradation II (anaerobic) and L-phenylalanine degradation III).

A variation of this pathway has been reported in some Gram positive bacteria that can degrade L-tyrosine via 2,5-dihydroxyphenylacetate (homoprotocatechuate), rather than homogentisate, to pyruvate and succinate [PMID 931949, 20216]. Another variation has been shown in the gram positive bacterium Nocardia sp. 239 which can degrade L-tyrosine to homogentisate via p-hydroxyphenylpyruvate, p-hydroxyphenylacetaldehyde, and p-hydroxyphenylacetate. D- and L-phenylalanine were similarly degraded by this organism via the corresponding non-hydroxylated compounds [deBoer88a]. There is also evidence that the yeast Yarrowia lipolytica can degrade tyrosine to homogentisate through these intermediates [PMID 11472920]. Among the archaea, however, there is little information regarding aromatic amino acid degradation, even in the well studied hyperthermophile Pyrococcus furiosus (in [PMID 15803651]), although a preliminary pathway has been proposed [PMID 8206994].

Reaction steps:
1. L-tyrosine + 2-oxoglutarate <=> 3-(4-hydroxyphenyl)pyruvate + L-glutamate (EC 2.6.1.1, 2.6.1.57, 2.6.1.5, 2.6.1.27; TYROSINE-AMINOTRANSFERASE-RXN)
   enzyme: aspartate transaminase, encoded by Zm00021ab122890, Zm00021ab123550, Zm00021ab138330, Zm00021ab286140, Zm00021ab287770, Zm00021ab342510, Zm00021ab342820
2. 3-(4-hydroxyphenyl)pyruvate + dioxygen => CO2 + homogentisate (EC 1.13.11.27; 4-HYDROXYPHENYLPYRUVATE-DIOXYGENASE-RXN)
   enzyme: 4-hydroxyphenylpyruvate dioxygenase, encoded by Zm00021ab235780, Zm00021ab309390, Zm00021ab309400
3. dioxygen + homogentisate => H+ + 4-maleyl-acetoacetate (EC 1.13.11.5; HOMOGENTISATE-12-DIOXYGENASE-RXN)
   enzyme: homogentisate 1,2-dioxygenase, encoded by Zm00021ab386050
4. 4-maleyl-acetoacetate => 4-fumaryl-acetoacetate (EC 5.2.1.2; MALEYLACETOACETATE-ISOMERASE-RXN)
   enzyme: maleylacetoacetate isomerase, encoded by Zm00021ab247680
5. 4-fumaryl-acetoacetate + H2O => fumarate + acetoacetate + H+ (EC 3.7.1.2; FUMARYLACETOACETASE-RXN)
   enzyme: fumarylacetoacetase, encoded by Zm00021ab208860, Zm00021ab239200

Genes (14): Zm00021ab122890, Zm00021ab123550, Zm00021ab138330, Zm00021ab286140, Zm00021ab287770, Zm00021ab342510, Zm00021ab342820, Zm00021ab235780, Zm00021ab309390, Zm00021ab309400, Zm00021ab386050, Zm00021ab247680, Zm00021ab208860, Zm00021ab239200
